One subsystem of Path2Models BMID000000140260, a genome-scale metabolic model of Novosphingobium sp. PP1Y: 19 reactions and 28 genes.
The model assigns no subsystems; reactions are grouped by the KEGG pathway of their KEGG reaction, so a group may be only a fragment of its pathway. Arrows are two-way because the pipeline did not curate directions.

1. D-fructose-1,6-bisphosphate D-glyceraldehyde-3-phosphate-lyase (glycerone-phosphate-forming), EC 4.1.2.13
   D-fructofuranose 1,6-bisphosphate(4-) <=> D-glyceraldehyde 3-phosphate + glycerone phosphate  (intracellular)
   Genes: PP1Y_AT28733 or MetaCyc_GJD2_2729_MONOMER

2. D-glyceraldehyde-3-phosphate aldose-ketose-isomerase, EC 5.3.1.1
   glycerone phosphate <=> D-glyceraldehyde 3-phosphate  (intracellular)
   Genes: PP1Y_AT27062 or MetaCyc_GJD2_2557_MONOMER

3. D-Fructose 1-phosphate D-glyceraldehyde-3-phosphate-lyase, EC 4.1.2.13
   D-glyceraldehyde + glycerone phosphate <=> D-fructofuranose 1-phosphate(2-)  (intracellular)
   Genes: PP1Y_AT28733 or MetaCyc_GJD2_2729_MONOMER

4. Protein-N(pai)-phosphohistidine:sugar N(pai)-phosphotransferase, EC 2.7.1.69
   2 H(+) + Protein histidine + D-fructofuranose 1-phosphate(2-) <=> beta-D-fructofuranose + Protein N(pi)-phospho-L-histidine  (intracellular)
   Genes: PP1Y_Mpl7697

5. Protein-N(pai)-phosphohistidine:sugar N(pai)-phosphotransferase, EC 2.7.1.69
   2 H(+) + D-mannopyranose 6-phosphate(2-) + Protein histidine <=> D-mannopyranose + Protein N(pi)-phospho-L-histidine  (intracellular)
   Genes: PP1Y_AT28272

6. ATP:D-mannose 6-phosphotransferase, EC 2.7.1.1, 2.7.1.7
   H(+) + D-mannopyranose 6-phosphate(2-) + ADP <=> D-mannopyranose + ATP  (intracellular)
   Genes: PP1Y_AT28272

7. alpha-D-Glucose aldose-ketose-isomerase, EC 5.3.1.5
   alpha-D-glucose <=> beta-D-fructofuranose  (intracellular)
   Genes: PP1Y_AT19918

8. ATP:D-fructose 6-phosphotransferase, EC 2.7.1.1, 2.7.1.4
   H(+) + ADP + beta-D-fructofuranose 6-phosphate(2-) <=> beta-D-fructofuranose + ATP  (intracellular)
   Genes: PP1Y_AT36449

9. ATP:D-fructose 1-phosphotransferase, EC 2.7.1.3
   H(+) + ADP + D-fructofuranose 1-phosphate(2-) <=> beta-D-fructofuranose + ATP  (intracellular)
   Genes: PP1Y_Mpl7697

10. ATP:D-fructose-1-phosphate 6-phosphotransferase, EC 2.7.1.56
   H(+) + D-fructofuranose 1,6-bisphosphate(4-) + ADP <=> ATP + D-fructofuranose 1-phosphate(2-)  (intracellular)
   Genes: PP1Y_Mpl7711 or MetaCyc_GJD2_4166_MONOMER

11. ATP:D-fructose-6-phosphate 1-phosphotransferase, EC 2.7.1.11
   H(+) + D-fructofuranose 1,6-bisphosphate(4-) + ADP <=> ATP + beta-D-fructofuranose 6-phosphate(2-)  (intracellular)
   Genes: PP1Y_AT18091 or PP1Y_AT24049 or PP1Y_AT35871 or PP1Y_Mpl7755 or MetaCyc_GJD2_1742_MONOMER or MetaCyc_GJD2_2266_MONOMER

12. D-Fructose-1,6-bisphosphate 1-phosphohydrolase, EC 3.1.3.11
   H2O + D-fructofuranose 1,6-bisphosphate(4-) <=> beta-D-fructofuranose 6-phosphate(2-) + phosphate  (intracellular)
   Genes: PP1Y_AT35871 or PP1Y_Mpl7755 or PP1Y_AT18091 or PP1Y_AT24049 or MetaCyc_GJD2_4170_MONOMER or MetaCyc_GJD2_3396_MONOMER

13. D-mannose-6-phosphate aldose-ketose-isomerase, EC 5.3.1.8
   beta-D-fructofuranose 6-phosphate(2-) <=> D-mannopyranose 6-phosphate(2-)  (intracellular)
   Genes: PP1Y_AT18169 or MetaCyc_GJD2_1747_MONOMER

14. D-mannose 6-phosphate 1,6-phosphomutase, EC 5.4.2.8
   alpha-D-mannose 1-phosphate(2-) <=> D-mannopyranose 6-phosphate(2-)  (intracellular)
   Genes: PP1Y_AT35976 or PP1Y_Lpl800 or MetaCyc_GJD2_3406_MONOMER or MetaCyc_GJD2_4577_MONOMER

15. diphosphate:D-fructose-6-phosphate 1-phosphotransferase, EC 2.7.1.90
   H(+) + D-fructofuranose 1,6-bisphosphate(4-) + phosphate <=> diphosphate(3-) + beta-D-fructofuranose 6-phosphate(2-)  (intracellular)
   Genes: PP1Y_AT18091 or PP1Y_AT24049 or PP1Y_AT35871 or PP1Y_Mpl7755

16. GTP:alpha-D-mannose-1-phosphate guanylyltransferase, EC 2.7.7.13
   H(+) + GTP + alpha-D-mannose 1-phosphate(2-) <=> diphosphate(3-) + GDP-alpha-D-mannose  (intracellular)
   Genes: MetaCyc_GJD2_4578_MONOMER

17. GDP-mannose 4,6-hydro-lyase (GDP-4-dehydro-6-deoxy-D-mannose-forming), EC 4.2.1.47
   H2O + GDP-4-dehydro-6-deoxy-alpha-D-mannose(2-) <=> GDP-alpha-D-mannose  (intracellular)
   Genes: PP1Y_Lpl601 or MetaCyc_GJD2_4560_MONOMER

18. GDP:D-mannose-1-phosphate guanylyltransferase, EC 2.7.7.22
   H(+) + GDP-alpha-D-mannose + phosphate <=> H(+) + GDP(2-) + alpha-D-mannose 1-phosphate(2-)  (intracellular)
   Genes: MetaCyc_GJD2_781_MONOMER or MetaCyc_GJD2_4578_MONOMER

19. R02438
   L-rhamnofuranose <=> L-rhamnopyranose  (intracellular)

Subsystem: Fructose and mannose metabolism